Organism: Dioscorea dumetorum
Source: MapMan bin assignment (PLAZA 5.0)

Genes assigned to this bin (2):
- DDU272G0576
- DDU319G0012

MapMan bin: Secondary metabolism > terpenoids > carotenoid biosynthesis > xanthophylls > carotenoid hydroxylase activities > carotenoid hydroxylase
Identifier: 9.1.6.2.1.4
Parent bin: Secondary metabolism > terpenoids > carotenoid biosynthesis > xanthophylls > carotenoid hydroxylase activities
